# Selenocompound metabolism - Vagococcus fluvialis
KEGG pathway vfv00450
Organism: Vagococcus fluvialis (Prokaryotes > Bacteria > Bacilli > Vagococcus)
The steps and any description are KEGG's general ones. This genome's genes are matched to them by orthology.
Class: Metabolism > Metabolism of other amino acids

[Reactions]
* L-Selenocysteine => L-Alanine + Hydrogen selenide. L-Selenocysteine + Reduced acceptor <=> Hydrogen selenide + L-Alanine + Acceptor (R03599, EC 4.4.1.16). Catalysed by cysteine desulfurase / selenocysteine lyase: K5K99_11645.
* L-Seryl-tRNA(Sec) + Selenophosphoric acid => L-Selenocysteinyl-tRNA(Sec). L-Seryl-tRNA(Sec) + Selenophosphoric acid <=> L-Selenocysteinyl-tRNA(Sec) + Orthophosphate (R08219, EC 2.9.1.1). Catalysed by L-seryl-tRNA(Ser) seleniumtransferase: K5K99_07745.
* L-Selenocystathionine => Selenohomocysteine. L-Selenocystathionine + H2O <=> Selenohomocysteine + Ammonia + Pyruvate (R04941, EC 4.4.1.13). Catalysed by cysteine-S-conjugate beta-lyase: K5K99_00200, K5K99_05880; cysteine-S-conjugate beta-lyase: K5K99_07515, K5K99_12585.
* L-Selenomethionine => Selenomethionyl-tRNA(Met). ATP + L-Selenomethionine + tRNA(Met) <=> AMP + Diphosphate + Selenomethionyl-tRNA(Met) (R04773, EC 6.1.1.10). Catalysed by methionyl-tRNA synthetase: metG (K5K99_00900).
* Selenite => Hydrogen selenide. Hydrogen selenide + 3 NADP+ + 3 H2O <=> Selenite + 3 NADPH + 5 H+ (R03596, EC 1.8.1.9). Catalysed by thioredoxin reductase (NADPH): trxB (K5K99_08450).
* Methylselenic acid => Methaneselenol. 2 NADPH + 2 H+ + Methylselenic acid <=> 2 NADP+ + 2 H2O + Methaneselenol (R09372, EC 1.8.1.9). Catalysed by thioredoxin reductase (NADPH): trxB.
